# Cellular respiration > oxidative phosphorylation > cytochrome c > cytochrome c protein

Organism: Citrus clementina
Source: MapMan bin assignment (PLAZA 5.0)

Genes assigned to this bin (2):
- LOC18042136 (cytochrome c-2)
- LOC18046846 (cytochrome c)

Identifier: 2.4.4.1
Parent bin: Cellular respiration > oxidative phosphorylation > cytochrome c
